MapMan bin: Lipid metabolism > lipid degradation > fatty acid degradation > auxiliary degradation activities > dodecenoyl-CoA isomerase
Species: Cardamine hirsuta
Database: MapMan bin assignment (PLAZA 5.0)
Identifier: 5.7.3.5.1
Parent bin: Lipid metabolism > lipid degradation > fatty acid degradation > auxiliary degradation activities

Genes assigned to this bin (3):
- CARHR057230
- CARHR220640
- CARHR220650
